Lipoprotein biosynthesis (diacylglyceryl transfer) in Nocardioides zeae

Class: Protein modification. Proteins placed by automatic annotation (unreviewed entries).

Member: phosphatidylglycerol--prolipoprotein diacylglyceryl transferase (EC 2.5.1.145). Genes: lgt (G3T38_14100, A0A6P0HL55)
  L-cysteinyl-[prolipoprotein] + a 1,2-diacyl-sn-glycero-3-phospho-(1'-sn-glycerol) = an S-1,2-diacyl-sn-glyceryl-L-cysteinyl-[prolipoprotein] + sn-glycerol 1-phosphate + H(+) [RHEA:56712]
